Folate transport and metabolism - Ligilactobacillus salivarius CECT 5713
KEGG pathway lsi04981
Organism: Ligilactobacillus salivarius CECT 5713 (Prokaryotes > Bacteria > Bacilli > Ligilactobacillus)
Projected from a reference pathway through KEGG orthologs, so not all of it need apply to this organism.
Class: Organismal Systems > Digestive system

Genes
* HN6_00496: 5-formyltetrahydrofolate cyclo-ligase [K01934; EC 6.3.3.2]
* folA (HN6_00623): Dihydrofolate reductase [K00287; EC 1.5.1.3]
* glyA (HN6_00726): Serine hydroxymethyltransferase (Serine methylase) (SHMT) [K00600; EC 2.1.2.1]
* thyA (HN6_00622): Thymidylate synthase (TS) (TSase) [K00560; EC 2.1.1.45]
* HN6_01415: Homocysteine S-methyltransferase [K00547; EC 2.1.1.10]
